Organism: Bacillus methanolicus PB1. Proteins placed by automatic annotation (unreviewed entries).

Sub-pathway: XMP from IMP
Step 1 of 1: IMP dehydrogenase (EC 1.1.1.205). Genes: guaB (PB1_07242, I3E0W5)
  IMP + NAD(+) + H2O = XMP + NADH + H(+) [RHEA:11708]

Pathway: XMP biosynthesis via de novo pathway (purine metabolism) in Bacillus methanolicus PB1.
